Organism: Thermodesulfobium narugense DSM 14796. Proteins placed by automatic annotation (unreviewed entries).

Sub-pathway: L-homoserine from L-aspartate
Step 1 of 3: aspartate kinase (EC 2.7.2.4). Genes: Thena_0229 (M1E5X2)
  L-aspartate + ATP = 4-phospho-L-aspartate + ADP [RHEA:23776]
Step 2 of 3: aspartate-semialdehyde dehydrogenase (EC 1.2.1.11). Genes: asd (Thena_0646, M1E6Q9)
  L-aspartate 4-semialdehyde + phosphate + NADP(+) = 4-phospho-L-aspartate + NADPH + H(+) [RHEA:24284]
Step 3 of 3: homoserine dehydrogenase (EC 1.1.1.3). Genes: Thena_0999 (M1E7F8)
  L-homoserine + NADP(+) = L-aspartate 4-semialdehyde + NADPH + H(+) [RHEA:15761]

Sub-pathway: L-methionine from L-homocysteine (MetE route)
Step 1 of 1: 5-methyltetrahydropteroyltriglutamate--homocysteine S-methyltransferase (EC 2.1.1.14). Genes: metE (Thena_1374, M1E6U8)
  5-methyltetrahydropteroyltri-L-glutamate + L-homocysteine = tetrahydropteroyltri-L-glutamate + L-methionine [RHEA:21196]

Pathway: L-methionine biosynthesis via de novo pathway (amino-acid biosynthesis) in Thermodesulfobium narugense DSM 14796.
